Fatty acid biosynthesis in Hominimerdicola alba SY3

Class: Lipid metabolism. Proteins placed by automatic annotation (unreviewed entries).

Member: beta-ketoacyl-[acyl-carrier-protein] synthase III (EC 2.3.1.180). Genes: fabH (RASY3_04505, A0A011VXA0)
  malonyl-[ACP] + acetyl-CoA + H(+) = 3-oxobutanoyl-[ACP] + CO2 + CoA [RHEA:12080]
Member: 3-oxoacyl-[acyl-carrier-protein] reductase (EC 1.1.1.100). Genes: RASY3_04535 (A0A011V1B1)
  a (3R)-hydroxyacyl-[ACP] + NADP(+) = a 3-oxoacyl-[ACP] + NADPH + H(+) [RHEA:17397]
Member: beta-ketoacyl-[acyl-carrier-protein] synthase I (EC 2.3.1.41); beta-ketoacyl-[acyl-carrier-protein] synthase II (EC 2.3.1.179). Genes: RASY3_04540 (A0A011VXA4)
  a fatty acyl-[ACP] + malonyl-[ACP] + H(+) = a 3-oxoacyl-[ACP] + holo-[ACP] + CO2 [RHEA:22836]
  (9Z)-hexadecenoyl-[ACP] + malonyl-[ACP] + H(+) = 3-oxo-(11Z)-octadecenoyl-[ACP] + holo-[ACP] + CO2 [RHEA:55040]
Other members. Genes: RASY3_04545 (A0A011UF37), acpP (RASY3_04575, A0A011UF40)
